# Valine, leucine and isoleucine biosynthesis - Burkholderia gladioli ATCC 10248
KEGG pathway bgo00290
Organism: Burkholderia gladioli ATCC 10248 (Prokaryotes > Bacteria > Betaproteobacteria > Burkholderia)
The steps and any description are KEGG's general ones. This genome's genes are matched to them by orthology.
Class: Metabolism > Amino acid metabolism

Valine/isoleucine biosynthesis, pyruvate => valine / 2-oxobutanoate => isoleucine (module M00019, complete in this genome):
1. Pyruvate => (S)-2-Acetolactate. (S)-2-Acetolactate + CO2 <=> 2 Pyruvate (R00226, EC 2.2.1.6). Catalysed by acetolactate synthase I/II/III large subunit: BM43_5897, BM43_1508, ilvB (BM43_402), BM43_4781; acetolactate synthase I/III small subunit: ilvN (BM43_401).
2. (S)-2-Acetolactate <=> 3-Hydroxy-3-methyl-2-oxobutanoic acid (R05071, EC 1.1.1.86). Catalysed by ketol-acid reductoisomerase: ilvC (BM43_400).
3. 3-Hydroxy-3-methyl-2-oxobutanoic acid <=> (R)-2,3-Dihydroxy-3-methylbutanoate. (R)-2,3-Dihydroxy-3-methylbutanoate + NADP+ <=> 3-Hydroxy-3-methyl-2-oxobutanoic acid + NADPH + H+ (R04440, EC 1.1.1.86). Catalysed by ketol-acid reductoisomerase: ilvC.
* Alternative to steps 2-3: (S)-2-Acetolactate => (R)-2,3-Dihydroxy-3-methylbutanoate. (R)-2,3-Dihydroxy-3-methylbutanoate + NADP+ <=> (S)-2-Acetolactate + NADPH + H+ (R04439, EC 1.1.1.86). Catalysed by ketol-acid reductoisomerase: ilvC.
4. (R)-2,3-Dihydroxy-3-methylbutanoate => 3-Methyl-2-oxobutanoic acid. (R)-2,3-Dihydroxy-3-methylbutanoate <=> 3-Methyl-2-oxobutanoic acid + H2O (R04441, EC 4.2.1.9). Catalysed by dihydroxy-acid dehydratase: ilvD (BM43_657), ilvD (BM43_3701).
5. 3-Methyl-2-oxobutanoic acid => L-Valine. L-Valine + 2-Oxoglutarate <=> 3-Methyl-2-oxobutanoic acid + L-Glutamate (R01214, EC 2.6.1.42). Catalysed by branched-chain amino acid aminotransferase: ilvE (BM43_7069), ilvE (BM43_7247).
6. New starting compound: 2-Oxobutanoate => (S)-2-Aceto-2-hydroxybutanoate. Pyruvate + 2-Oxobutanoate <=> (S)-2-Aceto-2-hydroxybutanoate + CO2 (R08648, EC 2.2.1.6). Catalysed by acetolactate synthase I/II/III large subunit: BM43_5897, BM43_1508, ilvB, BM43_4781; acetolactate synthase I/III small subunit: ilvN.
7. (S)-2-Aceto-2-hydroxybutanoate <=> (R)-3-Hydroxy-3-methyl-2-oxopentanoate (R05069, EC 1.1.1.86). Catalysed by ketol-acid reductoisomerase: ilvC.
8. (R)-3-Hydroxy-3-methyl-2-oxopentanoate <=> (R)-2,3-Dihydroxy-3-methylpentanoate. (R)-2,3-Dihydroxy-3-methylpentanoate + NADP+ <=> (R)-3-Hydroxy-3-methyl-2-oxopentanoate + NADPH + H+ (R05068, EC 1.1.1.86). Catalysed by ketol-acid reductoisomerase: ilvC.
9. (R)-2,3-Dihydroxy-3-methylpentanoate => (S)-3-Methyl-2-oxopentanoic acid. (R)-2,3-Dihydroxy-3-methylpentanoate <=> (S)-3-Methyl-2-oxopentanoic acid + H2O (R05070, EC 4.2.1.9). Catalysed by dihydroxy-acid dehydratase: ilvD.
10. (S)-3-Methyl-2-oxopentanoic acid => L-Isoleucine. L-Isoleucine + 2-Oxoglutarate <=> (S)-3-Methyl-2-oxopentanoic acid + L-Glutamate (R02199, EC 2.6.1.42). Catalysed by branched-chain amino acid aminotransferase: ilvE.

Leucine biosynthesis, 2-oxoisovalerate => 2-oxoisocaproate (module M00432, complete in this genome):
1. 3-Methyl-2-oxobutanoic acid + Acetyl-CoA => alpha-Isopropylmalate. alpha-Isopropylmalate + CoA <=> Acetyl-CoA + 3-Methyl-2-oxobutanoic acid + H2O (R01213, EC 2.3.3.13). Catalysed by 2-isopropylmalate synthase: leuA (BM43_1014), leuA (BM43_397).
2. alpha-Isopropylmalate <=> (2R,3S)-3-Isopropylmalate. alpha-Isopropylmalate <=> 2-Isopropylmaleate + H2O (R03968, EC 4.2.1.33). Catalysed by 3-isopropylmalate/(R)-2-methylmalate dehydratase large subunit: leuC (BM43_5398), leuC (BM43_5539); 3-isopropylmalate/(R)-2-methylmalate dehydratase small subunit: leuD (BM43_5397), leuD (BM43_5537). Then: (2R,3S)-3-Isopropylmalate <=> 2-Isopropylmaleate + H2O (R04001, EC 4.2.1.33). Catalysed by 3-isopropylmalate/(R)-2-methylmalate dehydratase large subunit: leuC; 3-isopropylmalate/(R)-2-methylmalate dehydratase small subunit: leuD.
3. (2R,3S)-3-Isopropylmalate => 4-Methyl-2-oxopentanoate. (2R,3S)-3-Isopropylmalate + NAD+ <=> (2S)-2-Isopropyl-3-oxosuccinate + NADH + H+ (R04426, EC 1.1.1.85). Catalysed by 3-isopropylmalate dehydrogenase: leuB (BM43_5536). Then: 4-Methyl-2-oxopentanoate + CO2 <=> (2S)-2-Isopropyl-3-oxosuccinate (R01652). Non-enzymatic.

Isoleucine biosynthesis, pyruvate => 2-oxobutanoate (module M00535, partly present):
1. Pyruvate => (R)-2-Methylmalate. Reaction R07399. No gene is listed for this step.
2. (R)-2-Methylmalate => 2-Methylmaleate. (R)-2-Methylmalate <=> 2-Methylmaleate + H2O (R03896, EC 4.2.1.35). Catalysed by 3-isopropylmalate/(R)-2-methylmalate dehydratase large subunit: leuC; 3-isopropylmalate/(R)-2-methylmalate dehydratase small subunit: leuD.
3. 2-Methylmaleate => D-erythro-3-Methylmalate. 2-Methylmaleate + H2O <=> D-erythro-3-Methylmalate (R03898, EC 4.2.1.35). Catalysed by 3-isopropylmalate/(R)-2-methylmalate dehydratase large subunit: leuC; 3-isopropylmalate/(R)-2-methylmalate dehydratase small subunit: leuD.
4. D-erythro-3-Methylmalate => 2-Oxobutanoate. 2-Oxobutanoate + CO2 + NADH + H+ <=> D-erythro-3-Methylmalate + NAD+ (R00994, EC 1.1.1.85). Catalysed by 3-isopropylmalate dehydrogenase: leuB.

Further reactions:
* L-Threonine => 2-Oxobutanoate. L-Threonine <=> 2-Oxobutanoate + Ammonia (R00996, EC 4.3.1.19). Catalysed by threonine dehydratase: ilvA (BM43_940), BM43_6207, ilvA (BM43_4621), psdht (BM43_3741).
* 3-Methyl-2-oxobutanoic acid <=> L-Valine. L-Valine + Pyruvate <=> 3-Methyl-2-oxobutanoic acid + L-Alanine (R01215, EC 2.6.1.66). Catalysed by alanine-synthesizing transaminase: BM43_3643.
* L-Leucine <=> 4-Methyl-2-oxopentanoate. L-Leucine + 2-Oxoglutarate <=> 4-Methyl-2-oxopentanoate + L-Glutamate (R01090, EC 2.6.1.42). Catalysed by branched-chain amino acid aminotransferase: ilvE.

Modules complete in this genome:
* Valine/isoleucine biosynthesis, pyruvate => valine / 2-oxobutanoate => isoleucine (M00019)
* Isoleucine biosynthesis, threonine => 2-oxobutanoate => isoleucine (M00570)
* Leucine biosynthesis, 2-oxoisovalerate => 2-oxoisocaproate (M00432)
